L-leucine degradation in Blastomyces percursus

Class: Amino-acid degradation. Proteins placed by automatic annotation (unreviewed entries).

Sub-pathway: (S)-3-hydroxy-3-methylglutaryl-CoA from 3-isovaleryl-CoA
Step 2 of 3: methylcrotonoyl-CoA carboxylase (EC 6.4.1.4). Genes: ACJ73_05748 (A0A1J9Q2Y2)
  3-methylbut-2-enoyl-CoA + hydrogencarbonate + ATP = 3-methyl-(2E)-glutaconyl-CoA + ADP + phosphate + H(+) [RHEA:13589]

Not placed at a step:
Member: propionyl-CoA carboxylase (EC 6.4.1.3). Genes: ACJ73_02884 (A0A1J9QA80)
  propanoyl-CoA + hydrogencarbonate + ATP = (S)-methylmalonyl-CoA + ADP + phosphate + H(+) [RHEA:23720]
  butanoyl-CoA + hydrogencarbonate + ATP = (2S)-ethylmalonyl-CoA + ADP + phosphate + H(+) [RHEA:59520]
